# Vesicle trafficking > endocytic trafficking > ubiquitylated cargo adaptation > ubiquitin adaptor protein (TOL)

Organism: Lotus japonicus
Source: MapMan bin assignment (MapMan store resource 543)

Genes assigned to this bin (10):
lotjagi1g1v0165000, lotjagi1g1v0270600, lotjagi1g1v0328000, lotjagi1g1v0401200, lotjagi1g1v0452100, lotjagi1g1v0701400_lc, lotjagi1g1v0708900, lotjagi2g1v0450500, lotjagi3g1v0542400, lotjagi4g1v0415700

Identifier: 22.3.2.1
Parent bin: Vesicle trafficking > endocytic trafficking > ubiquitylated cargo adaptation
